Pathway: Phosphotransferase system (PTS) - Fructilactobacillus ixorae
KEGG pathway fix02060
Organism: Fructilactobacillus ixorae (Prokaryotes > Bacteria > Bacilli > Fructilactobacillus)
Genes are placed on KEGG's reference pathway by orthology. The organism may not use every step.
Class: Environmental Information Processing > Membrane transport

Genes
- M8332_04765: phosphocarrier protein HPr [K02784]
